# Multi-process regulation > G-protein-dependent signalling > heterotrimeric G-protein complex > canonical subunit alpha *(GPA)

Organism: Solanum tuberosum
Source: MapMan bin assignment (Mercator4 v7, UniTato)

Genes assigned to this bin (1):
- Soltu.DM.08G011890

Identifier: 27.9.2.1
Parent bin: Multi-process regulation > G-protein-dependent signalling > heterotrimeric G-protein complex
